A KEGG organism pathway
Organism: Xanthomonas euvesicatoria pv. citrumelo F1 (Prokaryotes > Bacteria > other Gammaproteobacteria > Xanthomonas)
Projected from a reference pathway through KEGG orthologs, so not all of it need apply to this organism.

## Interactions and regulation (reference wiring, genes placed by orthology)
- Key: -> activation, -| inhibition, => induced expression, =| repressed expression, --- binding, -+- dissociation, ..> indirect effect, -/- lost interaction, ... state change.
- moaD --- moeB
- moaD -> moaE

## Genes
- sseA (XACM_1557): thiosulfate sulfurtransferase [K01011; EC 2.8.1.1, 2.8.1.2]
- mnmA (XACM_2024): tRNA-specific 2-thiouridylase MnmA [K00566; EC 2.8.1.13]
- moaE (XACM_1059): molybdopterin-converting factor chain 2 [K03635; EC 2.8.1.12]
- moaA (XACM_1055): molybdenum cofactor biosynthesis protein A [K03639; EC 4.1.99.22]
- moaD (XACM_1058): molybdopterin-converting factor chain 1 [K03636]
- moeB (XACM_2050): molybdopterin biosynthesis protein MoeB [K21147; EC 2.7.7.80, 2.7.7.-, 2.8.1.11, 2.8.1.-]
- moaC (XACM_1057): molybdenum cofactor biosynthesis protein MoaC [K03637; EC 4.6.1.17]
- moaB (XACM_0921): molybdopterin biosynthesis protein B [K03638; EC 2.7.7.75]
- XACM_3195: sulfur carrier protein ThiS [K03154]

This pathway is Sulfur relay system - Xanthomonas euvesicatoria pv. citrumelo F1.
KEGG pathway xax04122
Class: Genetic Information Processing > Folding, sorting and degradation
